Chromatin organisation > DNA methylation > RNA-independent DNA methylation
Galdieria sulphuraria, MapMan bin assignment (Mercator4 X4, Ensembl Plants 39)

Identifier: 12.5.3
Parent bin: Chromatin organisation > DNA methylation
Child terms with annotated genes: Chromatin organisation > DNA methylation > RNA-independent DNA methylation > DDM1 chromatin remodeling factor (1)

Chromatin organisation > DNA methylation > RNA-independent DNA methylation > DDM1 chromatin remodeling factor (1):
Gasu_52010
